Toll Like Receptor 3 (TLR3) Cascade

Organism: Gallus gallus
Source: Reactome R-GGA-168164; GO: toll-like receptor 3 signaling pathway (GO:0034138)

Inferred computationally, by protein orthology, from the curated human pathway; names of forms and residue numbers follow that pathway's proteins.

Evidence (PubMed): 15733829, 15031527, 18202435, 19627256

Parent pathway: Toll-like Receptor Cascades
Sub-pathways:
- TAK1-dependent IKK and NF-kappa-B activation
- TICAM1-dependent activation of IRF3/IRF7
- MAP kinase activation

Participating genes (sub-pathways included) (54): ATF1, ATF2, CASP8, CWF19L1, DUSP3, DUSP4, FOS, IKBKB, IKBKG, IRAK2, IRF3, JUN, LOC100858386, LRRC14, MAP2K3, MAP2K4, MAP2K6, MAP3K7, MAP3K8, MAPK10, MAPK14, MAPK3, MAPK8, MAPK9, MAPKAPK2, MKP3, N4BP1, NFKB1, NFKB2, NFKBIA, NFKBIB, NKIRAS1, NKIRAS2, NLRC5, NLRX1, RCJMB04_15e18, RCJMB04_15n4, RCJMB04_38f16, RELA, RPS27A, RPS6KA1, RPS6KA2, RPS6KA3, RPS6KA5, TAB1, TAB2, TAB3, TNIP2, TRAF2, TRAF6, UBA52, USP14, USP41, VRK3